One subsystem of AGORA2 Cohnella laeviribosi DSM 21336, a genome-scale metabolic model of Cohnella laeviribosi DSM 21336, version 2.01: 157 reactions and 201 genes (part 2 of 2).

75. Glycyl-L-phenylalanine transport via ABC system
   ATP [cytosol] + Glycylphenylalanine [extracellular space] + H2O [cytosol] -> ADP [cytosol] + Glycylphenylalanine [cytosol] + H+ [cytosol] + phosphate [cytosol]
   Genes: (F560_RS0108005 or F560_RS0120575 or F560_RS0110495 or F560_RS0113950 or F560_RS0121885 or F560_RS0116260 or F560_RS0111525) or (F560_RS0116250 or F560_RS0111515 or F560_RS0108015) or (F560_RS0113955 or F560_RS0108010 or F560_RS0116255 or F560_RS0121890 or F560_RS0110490 or F560_RS0111520) or (F560_RS0113970 or F560_RS0116835 or F560_RS0102010) or (F560_RS0120550 or F560_RS0116240 or F560_RS0108025 or F560_RS0111505)

76. Glycyl-L-proline transport via ABC system
   ATP [cytosol] + Glycylproline [extracellular space] + H2O [cytosol] -> ADP [cytosol] + Glycylproline [cytosol] + H+ [cytosol] + phosphate [cytosol]
   Genes: (F560_RS0120575 or F560_RS0110495 or F560_RS0113950 or F560_RS0108005 or F560_RS0111525 or F560_RS0121885 or F560_RS0116260) or (F560_RS0111515 or F560_RS0116250 or F560_RS0108015) or (F560_RS0110490 or F560_RS0111520 or F560_RS0121890 or F560_RS0116255 or F560_RS0108010 or F560_RS0113955) or (F560_RS0116835 or F560_RS0113970 or F560_RS0102010) or (F560_RS0116240 or F560_RS0120550 or F560_RS0111505 or F560_RS0108025)

77. Glycyl-L-tyrosine transport via ABC system
   ATP [cytosol] + Glycyl-L-tyrosine [extracellular space] + H2O [cytosol] -> ADP [cytosol] + Glycyl-L-tyrosine [cytosol] + H+ [cytosol] + phosphate [cytosol]
   Genes: (F560_RS0111525 or F560_RS0121885 or F560_RS0116260 or F560_RS0120575 or F560_RS0113950 or F560_RS0110495 or F560_RS0108005) or (F560_RS0108015 or F560_RS0111515 or F560_RS0116250) or (F560_RS0110490 or F560_RS0111520 or F560_RS0116255 or F560_RS0121890 or F560_RS0113955 or F560_RS0108010) or (F560_RS0102010 or F560_RS0116835 or F560_RS0113970) or (F560_RS0120550 or F560_RS0116240 or F560_RS0108025 or F560_RS0111505)

78. H2O Transport via Diffusion
   H2O [extracellular space] <-> H2O [cytosol]

79. Heme transport via ABC system, EC 3.6.3.41
   ATP [cytosol] + H2O [cytosol] + Protoheme [extracellular space] -> ADP [cytosol] + H+ [cytosol] + Protoheme [cytosol] + phosphate [cytosol]

80. hexanesulfonate transport via ABC system
   ATP [cytosol] + H2O [cytosol] + hexanesulfonate [extracellular space] -> ADP [cytosol] + H+ [cytosol] + hexanesulfonate [cytosol] + phosphate [cytosol]
   Genes: (F560_RS0105970 or F560_RS0108890 or F560_RS0115725 or F560_RS0111020 or F560_RS0105980) and (F560_RS23425 or F560_RS0105965) and (F560_RS0115680 or F560_RS0105995)

81. Mercury (Hg+2) ABC transporter
   ATP [cytosol] + H2O [cytosol] + Hg2+ [cytosol] -> ADP [cytosol] + H+ [cytosol] + Hg2+ [extracellular space] + phosphate [cytosol]
   Genes: F560_RS0115480 or F560_RS0120610 or F560_RS0101825 or F560_RS0119160 or F560_RS0120810 or F560_RS0120875 or F560_RS0120615 or F560_RS0102230 or F560_RS0101380

82. Hypoxanthine Transport
   Hypoxanthine [extracellular space] <-> Hypoxanthine [cytosol]
   Genes: F560_RS0114905

83. L-isoleucine transport via ABC system
   ATP [cytosol] + H2O [cytosol] + L-isoleucine [extracellular space] -> ADP [cytosol] + H+ [cytosol] + L-isoleucine [cytosol] + phosphate [cytosol]
   Genes: (F560_RS0101670 or F560_RS0115710) or F560_RS0101690 or (F560_RS0115700 or F560_RS0101680) or (F560_RS0101675 or F560_RS0115705) or (F560_RS0101685 or F560_RS0115700)

84. isethionate transport via ABC system
   ATP [cytosol] + H2O [cytosol] + Isethionic acid [extracellular space] -> ADP [cytosol] + H+ [cytosol] + Isethionic acid [cytosol] + phosphate [cytosol]
   Genes: (F560_RS23425 or F560_RS0105965) and (F560_RS0105980 or F560_RS0115725 or F560_RS0111020 or F560_RS0105970 or F560_RS0108890) and (F560_RS0115680 or F560_RS0105995)

85. Lactulose transport via proton symport
   H+ [extracellular space] + Lactulose [extracellular space] <-> H+ [cytosol] + Lactulose [cytosol]

86. lactose transport via ABC system (import)
   ATP [cytosol] + H2O [cytosol] + Lactose [extracellular space] -> ADP [cytosol] + H+ [cytosol] + Lactose [cytosol] + phosphate [cytosol]
   Genes: F560_RS0121115 and F560_RS0120700 and (F560_RS0121120 or F560_RS0106100 or F560_RS0102205)

87. L-cysteate transport via ABC system
   L-cysteate(1-) [extracellular space] + ATP [cytosol] + H2O [cytosol] -> L-cysteate(1-) [cytosol] + ADP [cytosol] + H+ [cytosol] + phosphate [cytosol]
   Genes: (F560_RS23425 or F560_RS0105965) and (F560_RS0105980 or F560_RS0108890 or F560_RS0105970 or F560_RS0115725 or F560_RS0111020) and (F560_RS0105995 or F560_RS0115680)

88. L-leucine transport via ABC system
   ATP [cytosol] + H2O [cytosol] + L-leucine [extracellular space] -> ADP [cytosol] + H+ [cytosol] + L-leucine [cytosol] + phosphate [cytosol]
   Genes: (F560_RS0101670 or F560_RS0115710) or F560_RS0101690 or (F560_RS0115700 or F560_RS0101680) or (F560_RS0101675 or F560_RS0115705) or (F560_RS0115700 or F560_RS0101685)

89. maltohexaose transport via ABC system
   ATP [cytosol] + H2O [cytosol] + Maltohexaose [extracellular space] -> ADP [cytosol] + H+ [cytosol] + Maltohexaose [cytosol] + phosphate [cytosol]
   Genes: (F560_RS0118745 or F560_RS0102675 or F560_RS0115025 or F560_RS0115665) or (F560_RS0115030 or F560_RS0115670 or F560_RS0102670 or F560_RS0105890 or F560_RS0119975 or F560_RS0102895 or F560_RS0110325 or F560_RS0103370) or (F560_RS0115020 or F560_RS0115660 or F560_RS0113755 or F560_RS0104750 or F560_RS0106205 or F560_RS0108060 or F560_RS0119390 or F560_RS22310)

90. Maltotriose transport via ABC system, EC 3.6.3
   ATP [cytosol] + H2O [cytosol] + maltotriose [extracellular space] -> ADP [cytosol] + H+ [cytosol] + maltotriose [cytosol] + phosphate [cytosol]
   Genes: unknown gene and (F560_RS0119390 or F560_RS22310 or F560_RS0106205 or F560_RS0108060 or F560_RS0104750 or F560_RS0115660 or F560_RS0115020 or F560_RS0113755) and (F560_RS0115665 or F560_RS0115025 or F560_RS0102675 or F560_RS0118745) and (F560_RS0115670 or F560_RS0115030 or F560_RS0105890 or F560_RS0102670 or F560_RS0103370 or F560_RS0110325 or F560_RS0102895 or F560_RS0119975)

91. maltose transport via ABC system, EC 3.6.3.19
   ATP [cytosol] + H2O [cytosol] + Maltose [extracellular space] -> ADP [cytosol] + H+ [cytosol] + Maltose [cytosol] + phosphate [cytosol]
   Genes: ((F560_RS0113325 or F560_RS0105885 or F560_RS0103050 or F560_RS0104460 or F560_RS0105525 or F560_RS0113750 or F560_RS0115445 or F560_RS0102145 or F560_RS0118090) and (F560_RS0102140 or F560_RS0115450 or F560_RS0104465 or F560_RS0113320) and (F560_RS0104470 or F560_RS0105535 or F560_RS0115440 or F560_RS0102150 or F560_RS0113315 or F560_RS0105880)) or F560_RS0106310 or (F560_RS0121115 and F560_RS0120700 and (F560_RS0121120 or F560_RS0102205 or F560_RS0106100)) or ((F560_RS22310 or F560_RS0119390 or F560_RS0108060 or F560_RS0106205 or F560_RS0104750 or F560_RS0115660 or F560_RS0115020 or F560_RS0113755) and (F560_RS0115665 or F560_RS0115025 or F560_RS0102675 or F560_RS0118745) and (F560_RS0103370 or F560_RS0110325 or F560_RS0102895 or F560_RS0119975 or F560_RS0102670 or F560_RS0105890 or F560_RS0115030 or F560_RS0115670))

92. maltose transport via PEP:Pyr PTS
   Maltose [extracellular space] + Phosphoenolpyruvate [cytosol] -> Maltose 6-phosphate [cytosol] + Pyruvate [cytosol]
   Genes: unknown gene and (F560_RS0117650 or F560_RS0115515) and F560_RS0115520 and unknown gene

93. mannotriose transport via ABC transporter
   ATP [cytosol] + H2O [cytosol] + mannotriose (beta-1,4) [extracellular space] -> ADP [cytosol] + H+ [cytosol] + mannotriose (beta-1,4) [cytosol] + phosphate [cytosol]

94. mannose transport via ABC transporter
   ATP [cytosol] + H2O [cytosol] + D-Mannose [extracellular space] -> ADP [cytosol] + H+ [cytosol] + D-Mannose [cytosol] + phosphate [cytosol]

95. D-mannose transport via PEP:Pyr PTS
   D-Mannose [extracellular space] + Phosphoenolpyruvate [cytosol] -> D-Mannose 6-phosphate [cytosol] + Pyruvate [cytosol]
   Genes: unknown gene and (F560_RS0117650 or F560_RS0115515) and unknown genes and F560_RS0115520

96. melibiose transport via ABC system (import)
   ATP [cytosol] + H2O [cytosol] + Melibiose [extracellular space] -> ADP [cytosol] + H+ [cytosol] + Melibiose [cytosol] + phosphate [cytosol]

97. L-methionyl-L-alanine transport via ABC system
   ATP [cytosol] + H2O [cytosol] + L-methionyl-L-alanine [extracellular space] -> ADP [cytosol] + H+ [cytosol] + L-methionyl-L-alanine [cytosol] + phosphate [cytosol]
   Genes: (F560_RS0121885 or F560_RS0116260 or F560_RS0111525 or F560_RS0108005 or F560_RS0120575 or F560_RS0113950 or F560_RS0110495) or (F560_RS0108015 or F560_RS0116250 or F560_RS0111515) or (F560_RS0110490 or F560_RS0111520 or F560_RS0121890 or F560_RS0116255 or F560_RS0113955 or F560_RS0108010) or (F560_RS0102010 or F560_RS0113970 or F560_RS0116835) or (F560_RS0108025 or F560_RS0111505 or F560_RS0120550 or F560_RS0116240)

98. D-methionine transport via ABC system
   ATP [cytosol] + H2O [cytosol] + D-Methionine [extracellular space] -> ADP [cytosol] + H+ [cytosol] + D-Methionine [cytosol] + phosphate [cytosol]
   Genes: F560_RS0102395 and unknown gene and F560_RS0102390

99. L-methionine S-oxide transport via ABC system
   ATP [cytosol] + H2O [cytosol] + L-Methionine Sulfoxide [extracellular space] -> ADP [cytosol] + H+ [cytosol] + L-Methionine Sulfoxide [cytosol] + phosphate [cytosol]
   Genes: F560_RS0102390 and unknown gene and F560_RS0102395

100. L-methionine R-oxide transport via ABC system
   ATP [cytosol] + H2O [cytosol] + L-methionine-R-sulfoxide [extracellular space] -> ADP [cytosol] + H+ [cytosol] + L-methionine-R-sulfoxide [cytosol] + phosphate [cytosol]
   Genes: unknown gene and F560_RS0102395 and F560_RS0102390

101. L-methionine transport via ABC system
   ATP [cytosol] + H2O [cytosol] + L-methionine [extracellular space] -> ADP [cytosol] + H+ [cytosol] + L-methionine [cytosol] + phosphate [cytosol]
   Genes: F560_RS0102395 and unknown gene and F560_RS0102390

102. Menaquinone secretion (menaquinone 7)
   Menaquinone 7 [extracellular space] -> Menaquinone 7 [cytosol]

103. mannitol transport via PEP:Pyr PTS
   D-Mannitol [extracellular space] + Phosphoenolpyruvate [cytosol] -> D-Mannitol 1-phosphate [cytosol] + Pyruvate [cytosol]
   Genes: (F560_RS0115495 or F560_RS0105840) and (F560_RS0105840 or F560_RS0115495) and unknown gene and F560_RS0115520 and (F560_RS0115515 or F560_RS0117650)

104. manganese transport via ABC system, EC 3.6.3.35
   ATP [cytosol] + H2O [cytosol] + Mn2+ [extracellular space] -> ADP [cytosol] + H+ [cytosol] + Mn2+ [cytosol] + phosphate [cytosol]
   Genes: F560_RS0112200 and F560_RS23155 and F560_RS0112210 and F560_RS0112195

105. manganese transport in via proton symport
   H+ [extracellular space] + Mn2+ [extracellular space] -> H+ [cytosol] + Mn2+ [cytosol]
   Genes: F560_RS0103485

106. molybdate transport via ABC system, EC 3.6.3.29
   ATP [cytosol] + H2O [cytosol] + Molybdate [extracellular space] -> ADP [cytosol] + H+ [cytosol] + Molybdate [cytosol] + phosphate [cytosol]
   Genes: F560_RS0101170

107. MOPS transport via ABC system
   ATP [cytosol] + H2O [cytosol] + 3-(n-Morpholino)Propanesulfonic Acid [extracellular space] -> ADP [cytosol] + H+ [cytosol] + 3-(n-Morpholino)Propanesulfonic Acid [cytosol] + phosphate [cytosol]
   Genes: (F560_RS0105970 or F560_RS0108890 or F560_RS0111020 or F560_RS0115725 or F560_RS0105980) and (F560_RS0105965 or F560_RS23425) and (F560_RS0115680 or F560_RS0105995)

108. methanesulfonate transport via ABC system (periplasm)
   ATP [cytosol] + H2O [cytosol] + methanesulfonate [extracellular space] -> ADP [cytosol] + H+ [cytosol] + methanesulfonate [cytosol] + phosphate [cytosol]
   Genes: (F560_RS23425 or F560_RS0105965) and (F560_RS0105970 or F560_RS0108890 or F560_RS0115725 or F560_RS0111020 or F560_RS0105980) and (F560_RS0105995 or F560_RS0115680)

109. Sodium Proton Antiporter (H:Na Is 1:1)
   H+ [extracellular space] + Sodium [cytosol] <-> H+ [cytosol] + Sodium [extracellular space]
   Genes: F560_RS0118825 or F560_RS0118245 or (F560_RS0118245 and unknown gene)

110. Transport of Ammonium ion, EC 3.2.1.18
   Ammonium [extracellular space] <-> Ammonium [cytosol]

111. nitrate transport via ABC system
   ATP [cytosol] + H2O [cytosol] + Nitrate [extracellular space] -> ADP [cytosol] + H+ [cytosol] + Nitrate [cytosol] + phosphate [cytosol]
   Genes: F560_RS0107360 or F560_RS0108900

112. O2 transport in via diffusion
   O2 [extracellular space] -> O2 [cytosol]

113. Octadecanoate transport via proton symport
   H+ [extracellular space] + octadecanoate (n-C18:0) [extracellular space] -> H+ [cytosol] + octadecanoate (n-C18:0) [cytosol]

114. Oxalate secretion by diffusion
   oxalate(2-) [cytosol] -> oxalate(2-) [extracellular space]

115. Lead (Pb+2) ABC transporter
   ATP [cytosol] + H2O [cytosol] + Lead [cytosol] -> ADP [cytosol] + H+ [cytosol] + Lead [extracellular space] + phosphate [cytosol]
   Genes: F560_RS0120810 or F560_RS0119160 or F560_RS0120610 or F560_RS0115480 or F560_RS0101825 or F560_RS0101380 or F560_RS0120875 or F560_RS0102230 or F560_RS0120615

116. phosphate transport via ABC system, EC 3.6.3.27
   ATP [cytosol] + H2O [cytosol] + phosphate [extracellular space] -> ADP [cytosol] + H+ [cytosol] + 2 phosphate [cytosol]
   Genes: (F560_RS0103160 or F560_RS0103155) and F560_RS0103175 and F560_RS0103170 and F560_RS0103165

117. PIt6b irreversible
   H+ [extracellular space] + phosphate [extracellular space] -> H+ [cytosol] + phosphate [cytosol]
   Genes: F560_RS0120725

118. PIt7ir
   3 Sodium [extracellular space] + phosphate [extracellular space] -> 3 Sodium [cytosol] + phosphate [cytosol]
   Genes: F560_RS0118640

119. Diphosphate export via proton symport
   H+ [cytosol] + Diphosphate [cytosol] -> H+ [extracellular space] + Diphosphate [extracellular space]
   Genes: F560_RS0120725

120. 3-phenylpropionate transport via proton symport, reversible
   H+ [extracellular space] + Phenylpropanoate [extracellular space] <-> H+ [cytosol] + Phenylpropanoate [cytosol]
   Genes: F560_RS0104090

121. L-proline transport via ABC system
   ATP [cytosol] + H2O [cytosol] + L-proline [extracellular space] -> ADP [cytosol] + H+ [cytosol] + phosphate [cytosol] + L-proline [cytosol]
   Genes: (F560_RS0105460 or F560_RS0112705) or (F560_RS0105465 or F560_RS0112715)

122. Putrescine-ABC transport, EC 3.6.3.31
   ATP [cytosol] + H2O [cytosol] + Putrescine [extracellular space] -> ADP [cytosol] + H+ [cytosol] + phosphate [cytosol] + Putrescine [cytosol]
   Genes: unknown genes and F560_RS0110505 and F560_RS0110510 and unknown gene and F560_RS0110515 and (F560_RS0110520 or F560_RS0121160)

123. raffinose transport via ABC system (import)
   ATP [cytosol] + H2O [cytosol] + Raffinose [extracellular space] -> ADP [cytosol] + H+ [cytosol] + phosphate [cytosol] + Raffinose [cytosol]

124. L-rhamnose transport via proton symport
   H+ [extracellular space] + L-Rhamnose [extracellular space] <-> H+ [cytosol] + L-Rhamnose [cytosol]

125. salicin transport via PEP:Pyr PTS
   Phosphoenolpyruvate [cytosol] + Salicin [extracellular space] -> Pyruvate [cytosol] + Salicin 6-phosphate [cytosol]
   Genes: (F560_RS0115515 or F560_RS0117650) and unknown gene and F560_RS0115520 and unknown genes

126. D sorbitol transport via PEPPyr PTS
   Phosphoenolpyruvate [cytosol] + D-glucitol [extracellular space] -> Pyruvate [cytosol] + D-Sorbitol 6-phosphate [cytosol]
   Genes: F560_RS0115520 and (F560_RS0117650 or F560_RS0115515) and unknown genes

127. L-serine reversible transport via proton symport
   H+ [extracellular space] + L-serine [extracellular space] <-> H+ [cytosol] + L-serine [cytosol]

128. sulfate transport in via proton symport
   H+ [extracellular space] + sulfate [extracellular space] <-> H+ [cytosol] + sulfate [cytosol]
   Genes: F560_RS0108850

129. spermidine transport via ABC system, EC 3.6.3.31
   ATP [cytosol] + H2O [cytosol] + Spermidine [extracellular space] -> ADP [cytosol] + H+ [cytosol] + phosphate [cytosol] + Spermidine [cytosol]
   Genes: F560_RS0110515 and (F560_RS0110520 or F560_RS0121160) and F560_RS0110510 and unknown genes and F560_RS0110505 and unknown gene

130. stachyose transport via ABC system (import)
   ATP [cytosol] + H2O [cytosol] + Stachyose [extracellular space] -> ADP [cytosol] + H+ [cytosol] + phosphate [cytosol] + Stachyose [cytosol]

131. succinate transport via proton symport
   H+ [extracellular space] + Succinate [extracellular space] <-> H+ [cytosol] + Succinate [cytosol]

132. sucrose transport via PEP:Pyr PTS, EC 2.7.1.69
   Phosphoenolpyruvate [cytosol] + Sucrose [extracellular space] -> Pyruvate [cytosol] + Sucrose 6-phosphate [cytosol]
   Genes: (F560_RS0117650 or F560_RS0115515) and unknown gene and F560_RS0115520 and unknown gene

133. sulfoacetate transport via ABC system
   ATP [cytosol] + H2O [cytosol] + sulfoacetate [extracellular space] -> ADP [cytosol] + H+ [cytosol] + phosphate [cytosol] + sulfoacetate [cytosol]
   Genes: (F560_RS0105970 or F560_RS0108890 or F560_RS0111020 or F560_RS0115725 or F560_RS0105980) and (F560_RS0105965 or F560_RS23425) and (F560_RS0115680 or F560_RS0105995)

134. sulfate transport via ABC system, EC 3.6.3.25
   ATP [cytosol] + H2O [cytosol] + sulfate [extracellular space] -> ADP [cytosol] + H+ [cytosol] + phosphate [cytosol] + sulfate [cytosol]
   Genes: F560_RS0110965 and (F560_RS0109730 or F560_RS0110960) and (F560_RS0109725 or F560_RS0110975) and (F560_RS0110970 or F560_RS0109720)

135. taurine transport via ABC system, EC 3.6.3.36
   ATP [cytosol] + H2O [cytosol] + Taurine [extracellular space] -> ADP [cytosol] + H+ [cytosol] + phosphate [cytosol] + Taurine [cytosol]
   Genes: ((F560_RS0105965 or F560_RS23425) and (F560_RS0105980 or F560_RS0108890 or F560_RS0105970 or F560_RS0115725 or F560_RS0111020) and (F560_RS0105995 or F560_RS0115680)) or (F560_RS0108900 or F560_RS0107360) or F560_RS0108895 or F560_RS0110445 or F560_RS0110450

136. Thiamine Transport in via Proton Antiport
   H+ [cytosol] + Thiamin [extracellular space] <-> H+ [extracellular space] + Thiamin [cytosol]

137. trehalose transport via PEP:Pyr PTS, EC 2.7.1.69
   Phosphoenolpyruvate [cytosol] + Trehalose [extracellular space] -> Pyruvate [cytosol] + alpha,alpha-Trehalose 6-phosphate [cytosol]
   Genes: unknown gene and F560_RS0115520 and (F560_RS0117650 or F560_RS0115515) and unknown gene

138. thiosulfate transport via ABC system, EC 3.6.3.25
   ATP [cytosol] + H2O [cytosol] + thiosulfate(2-) [extracellular space] -> ADP [cytosol] + H+ [cytosol] + phosphate [cytosol] + thiosulfate(2-) [cytosol]
   Genes: (F560_RS0110960 or F560_RS0109730) or F560_RS0110965

139. uracil transport in via proton symport
   H+ [extracellular space] + uracil [extracellular space] -> H+ [cytosol] + uracil [cytosol]
   Genes: F560_RS0105165

140. L-valine transport via ABC system
   ATP [cytosol] + H2O [cytosol] + L-valine [extracellular space] -> ADP [cytosol] + H+ [cytosol] + phosphate [cytosol] + L-valine [cytosol]
   Genes: (F560_RS0101670 or F560_RS0115710) or F560_RS0101690 or (F560_RS0115700 or F560_RS0101680) or (F560_RS0115705 or F560_RS0101675) or (F560_RS0115700 or F560_RS0101685)

141. xanthine transport in via proton symport
   H+ [extracellular space] + Xanthine [extracellular space] -> H+ [cytosol] + Xanthine [cytosol]
   Genes: F560_RS0100530

142. D-xylitol transport via ABC system
   ATP [cytosol] + H2O [cytosol] + xylitol [extracellular space] -> ADP [cytosol] + H+ [cytosol] + phosphate [cytosol] + xylitol [cytosol]

143. D-xylose transport via ABC system
   ATP [cytosol] + H2O [cytosol] + aldehydo-D-xylose [extracellular space] -> ADP [cytosol] + H+ [cytosol] + phosphate [cytosol] + aldehydo-D-xylose [cytosol]
   Genes: F560_RS0102770 and F560_RS0102775 and F560_RS0102780

144. D-Xylose Reversible Transport
   aldehydo-D-xylose [extracellular space] <-> aldehydo-D-xylose [cytosol]
   Genes: F560_RS0102990

145. Major Facilitator(MFS) TCDB:2.A.1.14.6
   Chloride [extracellular space] <-> Chloride [cytosol]

146. 7-Aminoclonazepam transport, reversible, hypothetical reaction
   7-Aminoclonazepam [extracellular space] <-> 7-Aminoclonazepam [cytosol]

147. 7-Amino Nitrozepam transport, reversible, hypothetical reaction
   7-Amino Nitrozepam [extracellular space] <-> 7-Amino Nitrozepam [cytosol]

148. Chloramphenicol transport, reversible, hypothetical reaction
   Chloramphenicol [extracellular space] <-> Chloramphenicol [cytosol]

149. Clonazepam transport, reversible, hypothetical reaction
   Clonazepam [extracellular space] <-> Clonazepam [cytosol]

150. Nitrosochloramphenicol transport, reversible, hypothetical reaction
   Nitrosochloramphenicol [extracellular space] <-> Nitrosochloramphenicol [cytosol]

151. Nitrazepam transport, reversible, hypothetical reaction
   Nitrazepam, Benzalin, Neozepam [extracellular space] <-> Nitrazepam, Benzalin, Neozepam [cytosol]

152. Copper transport via ABC system, EC 3.6.3.4
   ATP [cytosol] + Cu2+ [extracellular space] + H2O [cytosol] -> ADP [cytosol] + Cu2+ [cytosol] + H+ [cytosol] + phosphate [cytosol]
   Genes: F560_RS0120810 or F560_RS0119160 or F560_RS0120610 or F560_RS0115480 or F560_RS0101825 or F560_RS0101380 or F560_RS0120875 or F560_RS0120615 or F560_RS0102230

153. Copper export via ATPase, EC 3.6.3, 3.6.3.4
   ATP [cytosol] + Cu2+ [cytosol] + H2O [cytosol] -> ADP [cytosol] + Cu2+ [extracellular space] + H+ [cytosol] + phosphate [cytosol]
   Genes: F560_RS0120615 or F560_RS0102230 or F560_RS0120875 or F560_RS0101380 or F560_RS0101825 or F560_RS0120610 or F560_RS0115480 or F560_RS0120810 or F560_RS0119160

154. magnesium transport via ABC system, EC 3.6.3.2
   ATP [cytosol] + H2O [cytosol] + magnesium [extracellular space] -> ADP [cytosol] + H+ [cytosol] + magnesium [cytosol] + phosphate [cytosol]

155. magnesium transport in/out via permease (no H+)
   magnesium [cytosol] <-> magnesium [extracellular space]
   Genes: F560_RS0119345 or F560_RS0107115

156. D-ribose transport out via ABC system
   ATP [cytosol] + H2O [cytosol] + D-ribose [cytosol] -> ADP [cytosol] + H+ [cytosol] + phosphate [cytosol] + D-ribose [extracellular space]
   Genes: unknown gene and (F560_RS0105415 or F560_RS0109410 or F560_RS0104740 or F560_RS0116865 or F560_RS0110815 or F560_RS0104380 or F560_RS0116805 or F560_RS24725 or F560_RS0106030) and (F560_RS0105410 or F560_RS0116860 or F560_RS0109405 or F560_RS0106035 or F560_RS0110810) and F560_RS0105425

157. D-ribose transport via ABC system, EC 3.6.3.17
   ATP [cytosol] + H2O [cytosol] + D-ribose [extracellular space] -> ADP [cytosol] + H+ [cytosol] + phosphate [cytosol] + D-ribose [cytosol]
   Genes: F560_RS0105425 and (F560_RS0110810 or F560_RS0109405 or F560_RS0106035 or F560_RS0116860 or F560_RS0105410) and (F560_RS0109410 or F560_RS0105415 or F560_RS0104740 or F560_RS0116865 or F560_RS0110815 or F560_RS0106030 or F560_RS24725 or F560_RS0116805 or F560_RS0104380) and unknown gene

Subsystem: Transport, extracellular